Pathway: Alanine, aspartate and glutamate metabolism - Pseudomonas cucumis
KEGG pathway pcuc00250
Organism: Pseudomonas cucumis (Prokaryotes > Bacteria > other Gammaproteobacteria > Pseudomonas)
Projected from a reference pathway through KEGG orthologs, so not all of it need apply to this organism.
Only part of this genome's gene assignments is listed here.
Class: Metabolism > Amino acid metabolism

GABA (gamma-Aminobutyrate) shunt (module M00027, partly present)
Step 1: L-Glutamate => 4-Aminobutanoate. Reaction R00261.
Step 2: 4-Aminobutanoate <=> Succinate semialdehyde. 4-Aminobutanoate + 2-Oxoglutarate <=> Succinate semialdehyde + L-Glutamate (R01648, EC 2.6.1.19). Catalysed by 4-aminobutyrate aminotransferase / (S)-3-amino-2-methylpropionate transaminase / 5-aminovalerate transaminase: gabT (PSH97_15550); 5-aminovalerate/4-aminobutyrate aminotransferase: gabT (PSH97_00880).
Step 3: Succinate semialdehyde => Succinate. Succinate semialdehyde + NAD+ + H2O <=> Succinate + NADH + H+ (R00713, EC 1.2.1.16). Catalysed by succinate-semialdehyde dehydrogenase / glutarate-semialdehyde dehydrogenase: gabD (PSH97_00875), PSH97_10325, PSH97_15585, PSH97_16070. Alternatively: Succinate semialdehyde + NADP+ + H2O <=> Succinate + NADPH + H+ (R00714, EC 1.2.1.16, 1.2.1.79). Catalysed by succinate-semialdehyde dehydrogenase / glutarate-semialdehyde dehydrogenase: gabD, PSH97_10325, PSH97_15585, PSH97_16070.

Further reactions
- L-Glutamate <=> Ammonia + 2-Oxoglutarate. L-Glutamate + NAD+ + H2O <=> 2-Oxoglutarate + Ammonia + NADH + H+ (R00243, EC 1.4.1.2). Catalysed by glutamate dehydrogenase: PSH97_12940.
- L-Glutamate <=> Ammonia + 2-Oxoglutarate. L-Glutamate + NADP+ + H2O <=> 2-Oxoglutarate + Ammonia + NADPH + H+ (R00248, EC 1.4.1.13). Catalysed by glutamate synthase (NADPH) large chain: gltB (PSH97_01935); glutamate synthase (NADPH) small chain: PSH97_01940.
- L-Glutamine + 2-Oxoglutarate => L-Glutamate. 2 L-Glutamate + NADP+ <=> L-Glutamine + 2-Oxoglutarate + NADPH + H+ (R00114, EC 1.4.1.13). Catalysed by glutamate synthase (NADPH) large chain: gltB; glutamate synthase (NADPH) small chain: PSH97_01940.
- L-Glutamate => L-Glutamine. ATP + L-Glutamate + Ammonia <=> ADP + Orthophosphate + L-Glutamine (R00253, EC 6.3.1.2). Catalysed by glutamine synthetase: glnA (PSH97_01605), PSH97_06665, PSH97_07265, PSH97_11195, PSH97_11725, PSH97_14300, PSH97_17435, PSH97_26755, PSH97_26765.
- L-Glutamine => Ammonia + L-Glutamate. L-Glutamine + H2O <=> L-Glutamate + Ammonia (R00256, EC 3.5.1.2, 3.5.1.38, 6.3.5.5). Catalysed by glutaminase: glsB (PSH97_12010); carbamoyl-phosphate synthase large subunit: carB (PSH97_03630); carbamoyl-phosphate synthase small subunit: carA (PSH97_03625); glutamin-(asparagin-)ase: PSH97_10100.
- L-Glutamine => Carbamoyl phosphate. 2 ATP + L-Glutamine + HCO3- + H2O <=> 2 ADP + Orthophosphate + L-Glutamate + Carbamoyl phosphate (R00575, EC 6.3.5.5). Catalysed by carbamoyl-phosphate synthase large subunit: carB; carbamoyl-phosphate synthase small subunit: carA.
- 2-Oxoglutaramate => 2-Oxoglutarate. 2-Oxoglutaramate + H2O <=> 2-Oxoglutarate + Ammonia (R00269, EC 3.5.1.3). Catalysed by omega-amidase: PSH97_22570.
- L-Glutamine => D-Glucosamine 6-phosphate. L-Glutamine + D-Fructose 6-phosphate <=> L-Glutamate + D-Glucosamine 6-phosphate (R00768, EC 2.6.1.16). Catalysed by glutamine---fructose-6-phosphate transaminase (isomerizing): PSH97_22765, glmS (PSH97_28350).
- L-Glutamine => 5-Phosphoribosylamine. 5-Phosphoribosylamine + Diphosphate + L-Glutamate <=> L-Glutamine + 5-Phospho-alpha-D-ribose 1-diphosphate + H2O (R01072, EC 2.4.2.14). Catalysed by amidophosphoribosyltransferase: purF (PSH97_10005).
- (S)-1-Pyrroline-5-carboxylate <=> L-Glutamate. (S)-1-Pyrroline-5-carboxylate + NAD+ + 2 H2O <=> L-Glutamate + NADH + H+ (R00707, EC 1.2.1.88). Catalysed by RHH-type transcriptional regulator, proline utilization regulon repressor / proline dehydrogenase / delta 1-pyrroline-5-carboxylate dehydrogenase: putA (PSH97_02115).
- (S)-1-Pyrroline-5-carboxylate <=> L-Glutamate. (S)-1-Pyrroline-5-carboxylate + NADP+ + 2 H2O <=> L-Glutamate + NADPH + H+ (R00708, EC 1.2.1.88). Catalysed by RHH-type transcriptional regulator, proline utilization regulon repressor / proline dehydrogenase / delta 1-pyrroline-5-carboxylate dehydrogenase: putA.
- L-Alanine <=> Pyruvate. L-Alanine + 2-Oxoglutarate <=> Pyruvate + L-Glutamate (R00258, EC 2.6.1.2). Catalysed by alanine-synthesizing transaminase: PSH97_19810.
- 2-Oxosuccinamate => Oxaloacetate. 2-Oxosuccinamate + H2O <=> Oxaloacetate + Ammonia (R00348, EC 3.5.1.3). Catalysed by omega-amidase: PSH97_22570.
- L-Aspartate <=> Oxaloacetate. L-Aspartate + 2-Oxoglutarate <=> Oxaloacetate + L-Glutamate (R00355, EC 2.6.1.1). Catalysed by aspartate aminotransferase: PSH97_07750.
- L-Aspartate => Oxaloacetate. L-Aspartate + H2O + Oxygen <=> Oxaloacetate + Ammonia + Hydrogen peroxide (R00357, EC 1.4.3.16). Catalysed by L-aspartate oxidase: nadB (PSH97_06545).
- L-Asparagine => L-Aspartate. L-Asparagine + H2O <=> L-Aspartate + Ammonia (R00485, EC 3.5.1.1, 3.5.1.38). Catalysed by L-asparaginase: PSH97_27975; glutamin-(asparagin-)ase: PSH97_10100.
- L-Aspartate => Fumarate. L-Aspartate <=> Fumarate + Ammonia (R00490, EC 4.3.1.1). Catalysed by aspartate ammonia-lyase: aspA (PSH97_27965).
- L-Aspartate <=> L-Asparagine. ATP + L-Aspartate + L-Glutamine + H2O <=> AMP + Diphosphate + L-Asparagine + L-Glutamate (R00578, EC 6.3.5.4). Catalysed by asparagine synthase (glutamine-hydrolysing): PSH97_20335.
- L-Aspartate => N6-(1,2-Dicarboxyethyl)-AMP. GTP + IMP + L-Aspartate <=> GDP + Orthophosphate + N6-(1,2-Dicarboxyethyl)-AMP (R01135, EC 6.3.4.4). Catalysed by adenylosuccinate synthase: PSH97_02490.
- N6-(1,2-Dicarboxyethyl)-AMP => Fumarate. N6-(1,2-Dicarboxyethyl)-AMP <=> Fumarate + AMP (R01083, EC 4.3.2.2). Catalysed by adenylosuccinate lyase: purB (PSH97_18365).
- L-Aspartate => N-Carbamoyl-L-aspartate. Carbamoyl phosphate + L-Aspartate <=> Orthophosphate + N-Carbamoyl-L-aspartate (R01397, EC 2.1.3.2). Catalysed by aspartate carbamoyltransferase catalytic subunit: PSH97_26310.
- L-Aspartate => N-(L-Arginino)succinate. ATP + L-Citrulline + L-Aspartate <=> AMP + Diphosphate + N-(L-Arginino)succinate (R01954, EC 6.3.4.5). Catalysed by argininosuccinate synthase: PSH97_03855, PSH97_22155.
- N-(L-Arginino)succinate => Fumarate. N-(L-Arginino)succinate <=> Fumarate + L-Arginine (R01086, EC 4.3.2.1). Catalysed by argininosuccinate lyase: argH (PSH97_03865), argH (PSH97_03895), argH (PSH97_14375), argH (PSH97_27140).
